Organism: Planifilum fulgidum. Proteins placed by automatic annotation (unreviewed entries).

Sub-pathway: glycine from L-threonine
Step 1 of 2: L-threonine 3-dehydrogenase (EC 1.1.1.103). Genes: tdh (SAMN04488025_14316, A0A1I2SJN8)
  L-threonine + NAD(+) = (2S)-2-amino-3-oxobutanoate + NADH + H(+) [RHEA:13161]

Pathway: L-threonine degradation via oxydo-reductase pathway (amino-acid degradation) in Planifilum fulgidum.
